Fatty acid biosynthesis in Salegentibacter echinorum

Class: Lipid metabolism. Proteins placed by automatic annotation (unreviewed entries).

Member: beta-ketoacyl-[acyl-carrier-protein] synthase III (EC 2.3.1.180). Genes: fabH (SAMN05444483_104300, A0A1M5GTD2), fabH (SAMN05444483_10871, A0A1M5IP56)
  malonyl-[ACP] + acetyl-CoA + H(+) = 3-oxobutanoyl-[ACP] + CO2 + CoA [RHEA:12080]
Member: 3-oxoacyl-[acyl-carrier-protein] reductase (EC 1.1.1.100). Genes: SAMN05444483_10913 (A0A1M5IWG2)
  a (3R)-hydroxyacyl-[ACP] + NADP(+) = a 3-oxoacyl-[ACP] + NADPH + H(+) [RHEA:17397]
Member: beta-ketoacyl-[acyl-carrier-protein] synthase I (EC 2.3.1.41); beta-ketoacyl-[acyl-carrier-protein] synthase II (EC 2.3.1.179). Genes: SAMN05444483_10820 (A0A1M5IK38)
  a fatty acyl-[ACP] + malonyl-[ACP] + H(+) = a 3-oxoacyl-[ACP] + holo-[ACP] + CO2 [RHEA:22836]
  (9Z)-hexadecenoyl-[ACP] + malonyl-[ACP] + H(+) = 3-oxo-(11Z)-octadecenoyl-[ACP] + holo-[ACP] + CO2 [RHEA:55040]
Other members. Genes: acpP (SAMN05444483_10821, A0A1M5IK09), SAMN05444483_10870 (A0A1M5IP28)
